Pathway: Acarbose and validamycin biosynthesis - Pseudoxanthomonas spadix
KEGG pathway psd00525
Organism: Pseudoxanthomonas spadix (Prokaryotes > Bacteria > other Gammaproteobacteria > Pseudoxanthomonas)
Derived from the reference map by orthology, which does not show that the pathway is active here.
Class: Metabolism > Biosynthesis of other secondary metabolites

## Reactions
  D-Glucose 1-phosphate => dTDP-glucose. dTTP + D-Glucose 1-phosphate <=> Diphosphate + dTDP-glucose (R02328, EC 2.7.7.24). Catalysed by glucose-1-phosphate thymidylyltransferase: DSC_02525.
  dTDP-glucose => dTDP-4-oxo-6-deoxy-D-glucose. dTDP-glucose <=> dTDP-4-oxo-6-deoxy-D-glucose + H2O (R06513, EC 4.2.1.46). Catalysed by dTDP-glucose 4,6-dehydratase: DSC_02520.

## Compounds on the reference map, across all species
D-Glucose 1-phosphate; dTDP-glucose; dTDP-4-amino-4,6-dideoxy-D-glucose; Acarbose; dTDP-4-oxo-6-deoxy-D-glucose; Validamycin A; 2-epi-5-epi-Valiolone; 2-epi-5-epi-Valiolone 7-phosphate; 5-epi-Valiolone 7-phosphate; 5-epi-Valiolone; 2-Keto-5-epi-valiolone; Valienone; Valienone 7-phosphate; Salbostatin; Cetoniacytone A; Validoxylamine A; alpha-D-Sedoheptulopyranose 7-phosphate; Acarbose 7IV-phosphate; 5-epi-Valiolol 7-phosphate; 1-epi-Valienol 7-phosphate; 1,7-Diphospho-1-epi-valienol; NDP-1-epi-valienol 7-phosphate; dTDP-acarviose-7-phosphate; 1-epi-Valienol 1-phosphate; NDP-1-epi-valienol; Salbostatin 6'-phosphate; Validamine 7-phosphate; Validone 7-phosphate; Validoxylamine A 7'-phosphate; 2-Amino-5-epi-valiolone; 2-Aminovalienone; Cetoniacytone B; Validamycin B; Valienol 1-phosphate; GDP-valienol; Valienol 7-phosphate

## Related pathways
  Pentose phosphate pathway; Amino sugar and nucleotide sugar metabolism
